ACAP1: predicted functional interactions
Reactome functional interaction network. Organism: Homo sapiens.

- ACAP1 has a predicted functional interaction (classifier score) with ARFGAP2 (0.92), ARFGAP3 (0.90).